# Chlorocyclohexane and chlorobenzene degradation - Rhizobium sp. Kim5
KEGG pathway rhk00361
Organism: Rhizobium sp. Kim5 (Prokaryotes > Bacteria > Alphaproteobacteria > Rhizobium)
Genes are placed on KEGG's reference pathway by orthology. The organism may not use every step.
Class: Metabolism > Xenobiotics biodegradation and metabolism

[Reactions]
  2-Chloromaleylacetate => 2-Maleylacetate. 2-Chloromaleylacetate + NADH <=> 2-Maleylacetate + NAD+ + Cl- (R05355, EC 1.3.1.32). Catalysed by maleylacetate reductase: Kim5_PC00122.
  Benzene-1,2,4-triol => 2-Maleylacetate. Benzene-1,2,4-triol + Oxygen <=> 2-Maleylacetate (R03891, EC 1.13.11.37). Catalysed by hydroxyquinol 1,2-dioxygenase: Kim5_PC00123.
  2,5-Dichloro-carboxymethylenebut-2-en-4-olide => 2,5-Dichloro-4-oxohex-2-enedioate. 2,5-Dichloro-carboxymethylenebut-2-en-4-olide + H2O <=> 2,5-Dichloro-4-oxohex-2-enedioate (R06835, EC 3.1.1.45). Catalysed by carboxymethylenebutenolidase: Kim5_PB00355.
  2,5-Dichloro-4-oxohex-2-enedioate => 2-Chloro-3-oxoadipate. 2,5-Dichloro-4-oxohex-2-enedioate + 2 NADH + 2 H+ <=> 2-Chloro-3-oxoadipate + Hydrochloric acid + 2 NAD+ (R06848, EC 1.3.1.32). Catalysed by maleylacetate reductase: Kim5_PC00122.
  Chloroacetic acid => Glycolate. Chloroacetic acid + H2O <=> Glycolate + Hydrochloric acid (R05287, EC 3.8.1.2, 3.8.1.3). Catalysed by 2-haloacid dehalogenase: Kim5_CH01116, Kim5_PC00335, Kim5_PC00523, Kim5_PC00527; haloacetate dehalogenase: Kim5_PC00253.
  cis-2-Chloro-4-carboxymethylenebut-2-en-1,4-olide => 2-Chloromaleylacetate. cis-2-Chloro-4-carboxymethylenebut-2-en-1,4-olide + H2O <=> 2-Chloromaleylacetate (R05511, EC 3.1.1.45). Catalysed by carboxymethylenebutenolidase: Kim5_PB00355.
  trans-4-Carboxymethylenebut-2-en-4-olide => 2-Maleylacetate. trans-4-Carboxymethylenebut-2-en-4-olide + H2O <=> 2-Maleylacetate (R06838, EC 3.1.1.45). Catalysed by carboxymethylenebutenolidase: Kim5_PB00355.
  4-Chlorocatechol => 3-Chloro-cis,cis-muconate. 4-Chlorocatechol + Oxygen <=> 3-Chloro-cis,cis-muconate (R04258, EC 1.13.11.1). Catalysed by catechol 1,2-dioxygenase: catA (Kim5_CH01089), Kim5_CH02049.
  cis-4-Carboxymethylenebut-2-en-4-olide => 2-Maleylacetate. cis-4-Carboxymethylenebut-2-en-4-olide + H2O <=> 2-Maleylacetate (R03893, EC 3.1.1.45). Catalysed by carboxymethylenebutenolidase: Kim5_PB00355.
  3-Chloro-cis,cis-muconate => Protoanemonin. 3-Chloro-cis,cis-muconate <=> Protoanemonin + Hydrochloric acid + CO2 (R05390, EC 5.5.1.1). Catalysed by muconate cycloisomerase: catB (Kim5_CH01091).
  Protoanemonin => cis-Acetylacrylate. Protoanemonin + H2O <=> cis-Acetylacrylate (R05510, EC 3.1.1.45). Catalysed by carboxymethylenebutenolidase: Kim5_PB00355.
  4-Chlorocatechol => 5-Chloro-2-hydroxymuconic semialdehyde. 4-Chlorocatechol + Oxygen <=> 5-Chloro-2-hydroxymuconic semialdehyde (R05406, EC 1.13.11.2). Catalysed by catechol 2,3-dioxygenase: Kim5_CH02340; catechol 2,3-dioxygenase: Kim5_CH01385.
  Tetrachlorocatechol => Tetrachloro-cis,cis-muconate. Tetrachlorocatechol + Oxygen <=> Tetrachloro-cis,cis-muconate (R09134, EC 1.13.11.1). Catalysed by catechol 1,2-dioxygenase: catA, Kim5_CH02049.
  2,3,5-Trichlorodienelactone => 2,3,5-Trichloromaleylacetate. 2,3,5-Trichlorodienelactone + H2O <=> 2,3,5-Trichloromaleylacetate (R09136, EC 3.1.1.45). Catalysed by carboxymethylenebutenolidase: Kim5_PB00355.
  2,3,5-Trichloromaleylacetate => 2,4-Dichloro-3-oxoadipate. 2,3,5-Trichloromaleylacetate + 2 NADH + 2 H+ <=> 2,4-Dichloro-3-oxoadipate + 2 NAD+ + Hydrochloric acid (R09137, EC 1.3.1.32). Catalysed by maleylacetate reductase: Kim5_PC00122.
  2,3,5-Trichloromaleylacetate => 2,4-Dichloro-3-oxoadipate. 2,3,5-Trichloromaleylacetate + 2 NADPH + 2 H+ <=> 2,4-Dichloro-3-oxoadipate + 2 NADP+ + Hydrochloric acid (R09138, EC 1.3.1.32). Catalysed by maleylacetate reductase: Kim5_PC00122.
